One subsystem of EMBL GEMs Geodermatophilus taihuensis DSM 45962, a genome-scale metabolic model of Geodermatophilus taihuensis DSM 45962: 10 reactions and 6 genes.
The model file names no subsystems; reactions are grouped by the subsystem or pathway that their identifiers have in BiGG, VMH, KEGG or MetaCyc, so a group may be only a fragment of its pathway.

1. D-alanine-D-alanine dipeptidase, EC 3.4.13.22
   D-Alanyl-D-alanine + H2O → 2 D-Alanine  (cytosol)
   Genes: WP_091555394.1

2. Murein D,D-endopeptidase (murein5px4p) (periplasm)
   H2O + Two disacharide linked murein units, pentapeptide crosslinked tetrapeptide (A2pm->D-ala) (middle of chain) → Two linked disacharide pentapeptide and tetrapeptide murein units (uncrosslinked, middle of chain)  (periplasm)
   Genes: WP_091557339.1

3. Murein D,D-endopeptidase (murein4px4px4p) (periplasm)
   H2O + Three disacharide linked murein units (tetrapeptide crosslinked tetrapeptide (A2pm->D-ala) & tetrapeptide corsslinked tetrapeptide (A2pm->D-ala)) (middle of chain) → Three disacharide linked murein units (tetrapeptide crosslinked tetrapeptide (A2pm->D-ala), one uncrosslinked tetrapaptide) (middle of chain)  (periplasm)
   Genes: WP_091557339.1

4. Murein lytic transglycosylase (murein4px4p4p) (periplasm)
   Three disacharide linked murein units (tetrapeptide crosslinked tetrapeptide (A2pm->D-ala), one uncrosslinked tetrapaptide) (middle of chain) → N-Acetyl-D-glucosamine(anhydrous)N-Acetylmuramyl-tetrapeptide + Two disacharide linked murein units, tetrapeptide corsslinked tetrapeptide (A2pm->D-ala) (middle of chain)  (periplasm)
   Genes: WP_091556721.1

5. N-Acetyl-D-glucosamine(anhydrous)N-Acetylmuramyl-tetrapeptide L,D-carboxypeptidase (periplasmic)
   N-Acetyl-D-glucosamine(anhydrous)N-Acetylmuramyl-tetrapeptide + H2O → D-Alanine + N-Acetyl-D-glucosamine(anhydrous)N-Acetylmuramyl-tripeptide  (periplasm)

6. N-Acetyl-D-glucosamine(anhydrous)N-Acetylmuramyl-tripeptide amidase (periplasm)
   N-Acetyl-D-glucosamine(anhydrous)N-Acetylmuramyl-tripeptide + H2O → L-alanine-D-glutamate-meso-2,6-diaminoheptanedioate + N-Acetyl-D-glucosamine(anhydrous)N-Acetylmuramic acid  (periplasm)

7. Murein D,D-endopeptidase (murein4px4p) (periplasm)
   H2O + Two disacharide linked murein units, tetrapeptide corsslinked tetrapeptide (A2pm->D-ala) (middle of chain) → Two linked disacharide tetrapeptide murein units (uncrosslinked, middle of chain)  (periplasm)
   Genes: WP_091557339.1

8. Murein lytic transglycosylase (murein4p4p) (periplasm)
   Two linked disacharide tetrapeptide murein units (uncrosslinked, middle of chain) → 2 N-Acetyl-D-glucosamine(anhydrous)N-Acetylmuramyl-tetrapeptide  (periplasm)
   Genes: WP_091556721.1

9. Murein L,D-endopeptidase (murein5px3p) (periplasm)
   H2O + Two disacharide linked murein units, pentapeptide corsslinked tripeptide (A2pm->A2pm) (middle of chain) → Two linked disacharide pentapeptide and tripeptide murein units (uncrosslinked, middle of chain)  (periplasm)
   Genes: WP_091555628.1 or WP_091555630.1 or WP_091564108.1

10. Murein lytic transglycosylase (murein4p3p) (periplasm)
   Two linked disacharide tetrapeptide and tripeptide murein units (uncrosslinked, middle of chain) → N-Acetyl-D-glucosamine(anhydrous)N-Acetylmuramyl-tripeptide + N-Acetyl-D-glucosamine(anhydrous)N-Acetylmuramyl-tetrapeptide  (periplasm)
   Genes: WP_091556721.1

Genes: WP_091555394.1, WP_091557339.1, WP_091555628.1, WP_091555630.1, WP_091564108.1, WP_091556721.1

Subsystem: Murein Recycling